L-tryptophan biosynthesis in Allobosea caraganae

Class: Amino-acid biosynthesis. Proteins placed by automatic annotation (unreviewed entries).

Sub-pathway: L-tryptophan from chorismate
Step 1 of 5: anthranilate synthase (EC 4.1.3.27). Genes: trpE (DWE98_14975, A0A370L577)
  chorismate + L-glutamine = anthranilate + pyruvate + L-glutamate + H(+) [RHEA:21732]
Step 2 of 5: anthranilate phosphoribosyltransferase (EC 2.4.2.18). Genes: trpD (DWE98_14955, A0A370L547)
  N-(5-phospho-beta-D-ribosyl)anthranilate + diphosphate = 5-phospho-alpha-D-ribose 1-diphosphate + anthranilate [RHEA:11768]
Step 3 of 5: phosphoribosylanthranilate isomerase (EC 5.3.1.24). Genes: trpF (DWE98_08395, A0A370L8Y6), trpF (DWE98_00140, A0A370LAN3)
  N-(5-phospho-beta-D-ribosyl)anthranilate = 1-(2-carboxyphenylamino)-1-deoxy-D-ribulose 5-phosphate [RHEA:21540]
Step 4 of 5: indole-3-glycerol-phosphate synthase (EC 4.1.1.48). Genes: trpC (DWE98_14950, A0A370L5A2)
  1-(2-carboxyphenylamino)-1-deoxy-D-ribulose 5-phosphate + H(+) = (1S,2R)-1-C-(indol-3-yl)glycerol 3-phosphate + CO2 + H2O [RHEA:23476]
Step 5 of 5: tryptophan synthase (EC 4.2.1.20). Genes: trpA (DWE98_08410, A0A370L8Z0), trpB (DWE98_08400, A0A370L908)
  (1S,2R)-1-C-(indol-3-yl)glycerol 3-phosphate + L-serine = D-glyceraldehyde 3-phosphate + L-tryptophan + H2O [RHEA:10532]
